A KEGG organism pathway
Organism: Neisseria gonorrhoeae NCCP11945 (Prokaryotes > Bacteria > Betaproteobacteria > Neisseria)
Projected from a reference pathway through KEGG orthologs, so not all of it need apply to this organism.

Genes
  NGK_2322: DNA mismatch repair protein [K03555]
  NGK_1134: DNA mismatch repair protein [K03572]
  NGK_2525: UvrD [K03657; EC 5.6.2.4]
  NGK_1254: exodeoxyribonuclease VII large subunit [K03601; EC 3.1.11.6]
  NGK_2133: putative exodeoxyribonuclease VII small subunit [K03602; EC 3.1.11.6]
  NGK_0580: RecJ [K07462; EC 3.1.-.-]
  NGK_1037: SsbB [K03111]
  NGK_0755: putative single-stranded DNA binding protein [K03111]
  NGK_0113: putative DNA polymerase III, alpha subunit [K02337; EC 2.7.7.7]
  NGK_0002: DNA polymerase III subunit beta [K02338; EC 2.7.7.7]
  NGK_0003: DNA polymerase III subunit beta [K02338; EC 2.7.7.7]
  NGK_1135: DNA polymerase III subunits gamma and tau [K02343; EC 2.7.7.7]
  NGK_0430: DNA polymerase III subunit delta [K02340; EC 2.7.7.7]
  NGK_0504: DNA polymerase III subunit delta [K02341; EC 2.7.7.7]
  NGK_0767: putative DNA polymerase III subunit [K02342; EC 2.7.7.7]
  NGK_0823: putative DNA polymerase III, epsilon chain [K02342; EC 2.7.7.7]
  NGK_0284: HolC [K02339; EC 2.7.7.7]
  NGK_0369: putative DNA ligase [K01972; EC 6.5.1.2]
  NGK_0010: dam-replacing protein [K06223; EC 2.1.1.72]

The pathway described above: Mismatch repair - Neisseria gonorrhoeae NCCP11945
KEGG pathway ngk03430
Class: Genetic Information Processing > Replication and repair

DNA mismatch repair (MMR) is a highly conserved biological pathway that plays a key role in maintaining genomic stability. MMR corrects DNA mismatches generated during DNA replication, thereby preventing mutations from becoming permanent in dividing cells. MMR also suppresses homologous recombination and was recently shown to play a role in DNA damage signaling. Defects in MMR are associated with genome-wide instability, predisposition to certain types of cancer including HNPCC, resistance to certain chemotherapeutic agents, and abnormalities in meiosis and sterility in mammalian systems. The Escherichia coli MMR pathway has been extensively studied and is well characterized. In E. coli, the mismatch-activated MutS-MutL-ATP complex licenses MutH to incise the nearest unmethylated GATC sequence. UvrD and an exonuclease generate a gap. This gap is filled by pol III and DNA ligase. The GATC sites are then methylated by Dam. Several human MMR proteins have been identified based on their homology to E. coli MMR proteins. These include human homologs of MutS and MutL. Although E. coli MutS and MutL proteins are homodimers, human MutS and MutL homologs are heterodimers. The role of hemimethylated dGATC sites as a signal for strand discrimination is not conserved from E. coli to human. Human MMR is presumed to be nick-directed in vivo, and is thought to discriminate daughter and template strands using a strand-specific nick.
